cyclopropane fatty acid (CFA) biosynthesis

Organism: Ruegeria pomeroyi DSS-3
Source: RPOM246200Cyc 24.0 (computationally predicted pathway/genome database)

Identifier: PWY0-541
Pathway class: Cyclopropane Fatty Acid Biosynthesis
Evidence: computational

Steps:
1. S-adenosyl-L-methionine + a [phospholipid] olefinic fatty acid => a [phospholipid] fatty acid containing cyclopropane + S-adenosyl-L-homocysteine + H+ (EC 2.1.1.79; 2.1.1.79-RXN)
   enzyme: cyclopropane-fatty-acyl-phospholipid synthase, encoded by SPO_RS07550, SPO_RS07555
   enzyme: SAM-dependent methyltransferase, encoded by SPO_RS09735

Genes (3): SPO_RS07550, SPO_RS09735, SPO_RS07555
